One subsystem of 293424.6 (emmamglass/bacterialvaginosis_interactions), a genome-scale metabolic model of uncultured Gardnerella sp.: 3 reactions and 2 genes.
The model file names no subsystems; reactions are grouped by the subsystem or pathway that their identifiers have in BiGG, VMH, KEGG or MetaCyc, so a group may be only a fragment of its pathway.
Gene identifiers with a prefix, such as gva:HMPREF0424_0623, appear to be sequence matches in KEGG and can belong to other species.

reaction | equation | compartment | EC | gene rule | PMID
Acetate Kinase (Ec:2.7.2.1) | ATP + Acetate <=> Acetylphosphate + ADP | cytosol | 2.7.2.1, 2.7.2.15 | gva:HMPREF0424_0623 | -
Acetyl-Coa:Phosphate Acetyltransferase | Phosphate + Acetyl-CoA <=> CoA + Acetylphosphate | cytosol | 2.3.1.8 | gva:HMPREF0424_0624 | -
Cysteamine:oxygen oxidoreductase | Cysteamine + O2 <=> H+ + Hypotaurine | cytosol | 1.13.11.19 | - | -

Genes: gva:HMPREF0424_0623, gva:HMPREF0424_0624

Subsystem: Taurine and hypotaurine metabolism